CDP-diacylglycerol biosynthesis in Glacieibacterium arshaanense

Class: Phospholipid metabolism. Proteins placed by automatic annotation (unreviewed entries).

Sub-pathway: CDP-diacylglycerol from sn-glycerol 3-phosphate
Step 3 of 3: phosphatidate cytidylyltransferase (EC 2.7.7.41). Genes: EUV02_04370 (A0A4Y9ERJ4)
  a 1,2-diacyl-sn-glycero-3-phosphate + CTP + H(+) = a CDP-1,2-diacyl-sn-glycerol + diphosphate [RHEA:16229]
